Amino acid metabolism > biosynthesis > aspartate family > aspartate-derived amino acids > methionine > transsulfuration pathway > cystathionine beta-lyase
Miscanthus sinensis, MapMan bin assignment (PLAZA 5.0)

Identifier: 4.1.2.2.6.1.2
Parent bin: Amino acid metabolism > biosynthesis > aspartate family > aspartate-derived amino acids > methionine > transsulfuration pathway

Genes assigned to this bin (2):
- Misin18G078100
- Misin19G062000
